# Cell cycle organisation > mitosis and meiosis > meiotic recombination > DNA strand exchange > RPA presynaptic filament assembly factor complex > component RPA3

Organism: Amborella trichopoda
Source: MapMan bin assignment (PLAZA 5.0)

Genes assigned to this bin (1):
- ATR0706G105

Identifier: 13.3.5.4.4.3
Parent bin: Cell cycle organisation > mitosis and meiosis > meiotic recombination > DNA strand exchange > RPA presynaptic filament assembly factor complex
